# Polyketide sugar unit biosynthesis - Acidithiobacillus ferriphilus
KEGG pathway afp00523
Organism: Acidithiobacillus ferriphilus (Prokaryotes > Bacteria > other Pseudomonadota > Acidithiobacillus)
Derived from the reference map by orthology, which does not show that the pathway is active here.
Class: Metabolism > Metabolism of terpenoids and polyketides

## dTDP-L-Rha biosynthesis, Glc-1P => dTDP-L-Rha (module M00793, complete in this genome)
Step 1: D-Glucose 1-phosphate => dTDP-glucose. dTTP + D-Glucose 1-phosphate <=> Diphosphate + dTDP-glucose (R02328, EC 2.7.7.24). Catalysed by glucose-1-phosphate thymidylyltransferase: rfbA (K1Y48_04960).
Step 2: dTDP-glucose => dTDP-4-oxo-6-deoxy-D-glucose. dTDP-glucose <=> dTDP-4-oxo-6-deoxy-D-glucose + H2O (R06513, EC 4.2.1.46). Catalysed by dTDP-glucose 4,6-dehydratase: rfbB (K1Y48_04975).
Step 3: dTDP-4-oxo-6-deoxy-D-glucose <=> dTDP-4-dehydro-beta-L-rhamnose (R06514, EC 5.1.3.13). Catalysed by dTDP-4-dehydrorhamnose 3,5-epimerase: rfbC (K1Y48_03995), rfbC (K1Y48_04965).
Step 4: dTDP-4-dehydro-beta-L-rhamnose => dTDP-L-rhamnose. dTDP-L-rhamnose + NADP+ <=> dTDP-4-dehydro-beta-L-rhamnose + NADPH + H+ (R02777, EC 1.1.1.133). Catalysed by dTDP-4-dehydrorhamnose reductase: rfbD (K1Y48_04970).

## Modules complete in this genome
* dTDP-L-Rha biosynthesis, Glc-1P => dTDP-L-Rha (M00793)
